Organism: Homo sapiens

Components:
1. ASIP (Agouti-signaling protein, UniProt P42127)
2. ZNF784 (Zinc finger protein 784, UniProt Q8NCA9)
3. SNX18 (Sorting nexin-18, UniProt Q96RF0)

hu.MAP: huMAP3_14452.1
Evidence: machine learning method evidence used in automatic assertion (ECO:0008004)

Complex: Predicted complex ASIP-SNX18-ZNF784
Complex Portal accession: CPX-10727